Pathway: Alanine, aspartate and glutamate metabolism - Staphylococcus cohnii
KEGG pathway scoh00250
Organism: Staphylococcus cohnii (Prokaryotes > Bacteria > Bacilli > Staphylococcus)
Derived from the reference map by orthology, which does not show that the pathway is active here.
Only part of this genome's gene assignments is listed here.
Class: Metabolism > Amino acid metabolism

## Reactions
* L-Glutamate <=> Ammonia + 2-Oxoglutarate. L-Glutamate + NAD+ + H2O <=> 2-Oxoglutarate + Ammonia + NADH + H+ (R00243, EC 1.4.1.2). Catalysed by glutamate dehydrogenase: BZ166_02790.
* L-Glutamate <=> Ammonia + 2-Oxoglutarate. L-Glutamate + NADP+ + H2O <=> 2-Oxoglutarate + Ammonia + NADPH + H+ (R00248, EC 1.4.1.13). Catalysed by glutamate synthase (NADPH) large chain: BZ166_03460.
* L-Glutamine + 2-Oxoglutarate => L-Glutamate. 2 L-Glutamate + NADP+ <=> L-Glutamine + 2-Oxoglutarate + NADPH + H+ (R00114, EC 1.4.1.13). Catalysed by glutamate synthase (NADPH) large chain: BZ166_03460.
* L-Glutamate => L-Glutamine. ATP + L-Glutamate + Ammonia <=> ADP + Orthophosphate + L-Glutamine (R00253, EC 6.3.1.2). Catalysed by glutamine synthetase: BZ166_11745.
* N-(L-Arginino)succinate => Fumarate. N-(L-Arginino)succinate <=> Fumarate + L-Arginine (R01086, EC 4.3.2.1). Catalysed by argininosuccinate lyase: BZ166_00995.
